A KEGG organism pathway
Organism: Anaeromyxobacter oryzae (Prokaryotes > Bacteria > Myxococcota > Anaeromyxobacter)
Derived from the reference map by orthology, which does not show that the pathway is active here.

Genes:
* AMOR_15820: hypothetical protein [K02945]
* rpsA (AMOR_53670): 30S ribosomal protein S1 [K02945]
* AMOR_28530: hypothetical protein [K02967]
* rpsC (AMOR_57620): 30S ribosomal protein S3 [K02982]
* rpsD (AMOR_57420): 30S ribosomal protein S4 [K02986]
* rpsE (AMOR_57510): 30S ribosomal protein S5 [K02988]
* AMOR_26430: hypothetical protein [K02990]
* rpsG (AMOR_57710): 30S ribosomal protein S7 [K02992]
* rpsH (AMOR_57540): 30S ribosomal protein S8 [K02994]
* rplI1 (AMOR_38780): 30S ribosomal protein S9 [K02996]
* rpsJ (AMOR_57680): 30S ribosomal protein S10 [K02946]
* AMOR_57430: hypothetical protein [K02948]
* rpsL (AMOR_57720): 30S ribosomal protein S12 [K02950]
* rpsM (AMOR_57440): 30S ribosomal protein S13 [K02952]
* rpsZ (AMOR_57550): 30S ribosomal protein S14 type Z [K02954]
* rpsO (AMOR_10210): 30S ribosomal protein S15 [K02956]
* rpsP (AMOR_57380): 30S ribosomal protein S16 [K02959]
* rpsQ (AMOR_57590): 30S ribosomal protein S17 [K02961]
* AMOR_26420: hypothetical protein [K02963]
* rpsS (AMOR_57640): 30S ribosomal protein S19 [K02965]
* AMOR_48980: hypothetical protein [K02968]
* AMOR_33740: hypothetical protein [K02970]
* rplA (AMOR_54370): 50S ribosomal protein L1 [K02863]
* rplB (AMOR_57650): 50S ribosomal protein L2 [K02886]
* rplC (AMOR_58280): 50S ribosomal protein L3 [K02906]
* rplD (AMOR_57670): 50S ribosomal protein L4 [K02926]
* rplE (AMOR_57560): 50S ribosomal protein L5 [K02931]
* rplF (AMOR_57530): 50S ribosomal protein L6 [K02933]
* rplL (AMOR_54390): 50S ribosomal protein L7/L12 [K02935]
* rplI (AMOR_26410): 50S ribosomal protein L9 [K02939]
* rplJ (AMOR_54380): 50S ribosomal protein L10 [K02864]
* rplK (AMOR_54360): 50S ribosomal protein L11 [K02867]
* rplM (AMOR_38770): 50S ribosomal protein L13 [K02871]
* rplN (AMOR_57580): 50S ribosomal protein L14 [K02874]
* rplO (AMOR_57490): 50S ribosomal protein L15 [K02876]
* rplP (AMOR_57610): 50S ribosomal protein L16 [K02878]
* AMOR_57400: hypothetical protein [K02879]
* rplR (AMOR_57520): 50S ribosomal protein L18 [K02881]
* rplS (AMOR_57340): 50S ribosomal protein L19 [K02884]
* rplT (AMOR_58010): 50S ribosomal protein L20 [K02887]
* rplU (AMOR_22960): 50S ribosomal protein L21 [K02888]
* AMOR_57630: hypothetical protein [K02890]
* rplW (AMOR_57660): 50S ribosomal protein L23 [K02892]
* rplX (AMOR_57570): 50S ribosomal protein L24 [K02895]
* AMOR_26450: hypothetical protein [K02897]
* rpmA (AMOR_22950): 50S ribosomal protein L27 [K02899]
* rpmB (AMOR_51480): 50S ribosomal protein L28 [K02902]
* AMOR_57600: hypothetical protein [K02904]
* AMOR_57500: hypothetical protein [K02907]
* AMOR_33430: hypothetical protein [K02909]
* rpmF (AMOR_48640): 50S ribosomal protein L32 [K02911]
* rpmG (AMOR_54330): 50S ribosomal protein L33 [K02913]
* rpmH (AMOR_25120): 50S ribosomal protein L34 [K02914]
* rpmI (AMOR_58020): 50S ribosomal protein L35 [K02916]
* rpmJ (AMOR_57450): 50S ribosomal protein L36 [K02919]
* AMOR_r00030: 16S ribosomal RNA [K01977]
* AMOR_r00020: 23S ribosomal RNA [K01980]
* AMOR_r00010: 5S ribosomal RNA [K01985]

Name of this pathway: Ribosome - Anaeromyxobacter oryzae
KEGG pathway aory03010
Class: Genetic Information Processing > Translation
